Menaquinone biosynthesis in Streptomyces abyssalis

Class: Quinol/quinone metabolism. Proteins placed by automatic annotation (unreviewed entries).

Sub-pathway: menaquinol from 1,4-dihydroxy-2-naphthoate
Step 2 of 2: demethylmenaquinone methyltransferase (EC 2.1.1.163). Genes: menG (AN215_21305, A0A1E7JFC3)
  a 2-demethylmenaquinol + S-adenosyl-L-methionine = a menaquinol + S-adenosyl-L-homocysteine + H(+) [RHEA:42640]

Not placed at a step:
Member: futalosine hydrolase (EC 3.2.2.26). Genes: mqnB (AN215_09310, A0A1E7JNL9)
  futalosine + H2O = dehypoxanthine futalosine + hypoxanthine [RHEA:25904]
Member: aminodeoxyfutalosine synthase (EC 2.5.1.120). Genes: mqnE (AN215_21085, A0A1E7JFA1)
  3-[(1-carboxyvinyl)-oxy]benzoate + S-adenosyl-L-methionine + H2O = 6-amino-6-deoxyfutalosine + hydrogencarbonate + L-methionine + H(+) [RHEA:33075]
Member: cyclic dehypoxanthinyl futalosine synthase (EC 1.21.98.1). Genes: mqnC (AN215_21295, A0A1E7JFC4)
  dehypoxanthine futalosine + S-adenosyl-L-methionine = cyclic dehypoxanthinylfutalosinate + 5'-deoxyadenosine + L-methionine + H(+) [RHEA:33083]
Member: 5,8-dihydroxy-2-naphthoate synthase (EC 4.1.99.29). Genes: mqnD (AN215_09315, A0A1E7JNJ4)
  cyclic dehypoxanthinylfutalosinate = 1,4-dihydroxy-6-naphthoate + dihydroxyacetone [RHEA:33087]
Member: chorismate dehydratase (EC 4.2.1.151). Genes: mqnA (AN215_21290, A0A1E7JIB5)
  chorismate = 3-[(1-carboxyvinyl)-oxy]benzoate + H2O [RHEA:40051]
